Organism: Celerinatantimonas diazotrophica, genome GCF_914590485.1 (Gammaproteobacteria); 7 of 8 orthologous groups of one pathway present.

- CysN, Sulfate adenylyltransferase large subunit (COG2895; EC 2.7.7.4): LDO33_RS06680 (WP_131913000.1, 470 aa)
- CysC, Adenylylsulfate kinase (COG0529; EC 2.7.1.25): LDO33_RS06690 (WP_131912998.1, 204 aa)
- CysH, Phosphoadenylyl sulfate (PAPS) reductase (COG0175; EC 1.8.4.8): LDO33_RS03900 (WP_131913793.1, 253 aa), LDO33_RS06675 (WP_131913001.1, 306 aa)
- CysJ, Sulfite reductase alpha subunit (flavoprotein) (COG0369; EC 1.8.1.2): LDO33_RS03890 (WP_131913791.1, 594 aa)
- CysI, Sulfite reductase beta subunit (hemoprotein) (COG0155; EC 1.8.1.2): LDO33_RS03895 (WP_131913792.1, 560 aa)
- CysE, Serine acetyltransferase (COG1045; EC 2.3.1.30): LDO33_RS03065 (WP_131914118.1, 259 aa)
- CysK, Cysteine synthase (COG0031; EC 2.5.1.47): LDO33_RS13245 (WP_131911799.1, 321 aa)
Not found in this genome: MET3 (COG2046)

Pathway or system: Cysteine biosynthesis.
